One subsystem of EMBL GEMs Pedobacter psychrophilus CCM 8644, a genome-scale metabolic model of Pedobacter psychrophilus CCM 8644: 9 reactions and 9 genes.
The model file names no subsystems; reactions are grouped by the subsystem or pathway that their identifiers have in BiGG, VMH, KEGG or MetaCyc, so a group may be only a fragment of its pathway.

- D-erythro-1-(Imidazol-4-yl)glycerol 3-phosphate → H2O + 3-(Imidazol-4-yl)-2-oxopropyl phosphate in the cytosol. Imidazoleglycerol-phosphate dehydratase (EC 4.2.1.19), encoded by WP_068822281.1.
- L-Glutamate + 3-(Imidazol-4-yl)-2-oxopropyl phosphate → 2-Oxoglutarate + L-Histidinol phosphate in the cytosol. Histidinol-phosphate transaminase (EC 2.6.1.9), encoded by WP_068820860.1 or WP_068822282.1.
- H2O + L-Histidinol phosphate → L-Histidinol + Phosphate in the cytosol. Histidinol-phosphatase (EC 3.1.3.15), encoded by WP_068820951.1 or WP_068822281.1.
- H2O + L-Histidinol + 2 NAD+ → 3 H+ + L-Histidine + 2 NADH in the cytosol. Histidinol dehydrogenase (EC 1.1.1.23), encoded by WP_068822283.1.
- ATP + Alpha-D-Ribose 5-phosphate ⇌ AMP + H+ + 5-Phospho-alpha-D-ribose 1-diphosphate in the cytosol. Phosphoribosylpyrophosphate synthetase (EC 2.7.6.1), encoded by WP_068823767.1.
- ATP + 5-Phospho-alpha-D-ribose 1-diphosphate → Diphosphate + 1-(5-Phosphoribosyl)-ATP in the cytosol. ATP phosphoribosyltransferase (EC 2.4.2.17), encoded by WP_068822284.1.
- H2O + 1-(5-Phosphoribosyl)-ATP → H+ + Diphosphate + 1-(5-Phosphoribosyl)-AMP in the cytosol. Phosphoribosyl-ATP pyrophosphatase (EC 3.6.1.31), encoded by WP_068822276.1 or WP_068822283.1.
- H2O + 1-(5-Phosphoribosyl)-AMP → 1-(5-Phosphoribosyl)-5-[(5-phosphoribosylamino)methylideneamino]imidazole-4-carboxamide in the cytosol. Phosphoribosyl-AMP cyclohydrolase (EC 3.5.4.19), encoded by WP_068822276.1 or WP_068822283.1.
- 1-(5-Phosphoribosyl)-5-[(5-phosphoribosylamino)methylideneamino]imidazole-4-carboxamide ⇌ 5-[(5-phospho-1-deoxyribulos-1-ylamino)methylideneamino]-1-(5-phosphoribosyl)imidazole-4-carboxamide in the cytosol. 1-(5-phosphoribosyl)-5-[(5-phosphoribosylamino)methylideneamino)imidazole-4-carboxamide isomerase (EC 5.3.1.16), encoded by WP_068822279.1.

Subsystem: Histidine metabolism